# Cell cycle organisation > DNA replication > preinitiation > chromatin stabilizing factor (TSK)

Organism: Musa acuminata
Source: MapMan bin assignment (PLAZA 5.0)

Genes assigned to this bin (1):
- Ma05_g24970

Identifier: 13.2.1.7
Parent bin: Cell cycle organisation > DNA replication > preinitiation
